Organism: Flavobacterium aquaticum. Proteins placed by automatic annotation (unreviewed entries).

Sub-pathway: N-formimidoyl-L-glutamate from L-histidine
Step 1 of 3: histidine ammonia-lyase (EC 4.3.1.3). Genes: B0I03_105186 (A0A327YLB2)
  L-histidine = trans-urocanate + NH4(+) [RHEA:21232]
Step 2 of 3: urocanate hydratase (EC 4.2.1.49). Genes: B0I03_1083 (A0A327YGU4)
  4-imidazolone-5-propanoate = trans-urocanate + H2O [RHEA:13101]
Step 3 of 3: imidazolonepropionase (EC 3.5.2.7). Genes: hutI (B0I03_105158, A0A327YPX1)
  4-imidazolone-5-propanoate + H2O = N-formimidoyl-L-glutamate [RHEA:23660]

Pathway: L-histidine degradation into L-glutamate (amino-acid degradation) in Flavobacterium aquaticum.
